N(7)-methylguanine-tRNA biosynthesis in Schaedlerella arabinosiphila

Class: tRNA modification. Proteins placed by automatic annotation (unreviewed entries).

Member: tRNA (guanine(46)-N(7))-methyltransferase (EC 2.1.1.33). Genes: trmB (EBB54_18715, N2ABA3)
  guanosine(46) in tRNA + S-adenosyl-L-methionine = N(7)-methylguanosine(46) in tRNA + S-adenosyl-L-homocysteine [RHEA:42708]
